One subsystem of EMBL GEMs Muribacter muris Ackerman80 443D, a genome-scale metabolic model of Muribacter muris Ackerman80 443D: 6 reactions and 12 genes.
The model file names no subsystems; reactions are grouped by the subsystem or pathway that their identifiers have in BiGG, VMH, KEGG or MetaCyc, so a group may be only a fragment of its pathway.

1. Acetaldehyde dehydrogenase (acetylating), EC 1.2.1.10
   Acetaldehyde + Coenzyme A + Nicotinamide adenine dinucleotide <=> Acetyl-CoA + H+ + Nicotinamide adenine dinucleotide - reduced  (cytosol)
   Genes: WP_047977591.1

2. Phosphotransacetylase, EC 2.3.1.8
   Acetyl-CoA + Phosphate <=> Acetyl phosphate + Coenzyme A  (cytosol)
   Genes: WP_047976560.1

3. Acetate kinase, EC 2.7.2.15
   Acetate + ATP <=> Acetyl phosphate + ADP  (cytosol)
   Genes: WP_047976559.1 or WP_047976634.1

4. Acetyl-CoA synthetase, EC 6.2.1.1
   Acetate + ATP + Coenzyme A => Acetyl-CoA + AMP + Diphosphate  (cytosol)
   Genes: WP_047977074.1

5. Oxaloacetate decarboxylase, EC 4.1.1.3
   H+ + Oxaloacetate => CO2 + Pyruvate  (cytosol)
   Genes: WP_047976243.1 or (WP_047977519.1 and WP_047977520.1 and WP_047977521.1)

6. Pyruvate formate lyase, EC 2.3.1.54
   Coenzyme A + Pyruvate => Acetyl-CoA + Formate  (cytosol)
   Genes: WP_047976257.1 or WP_047977205.1 or (WP_047976257.1 and WP_047976484.1) or (WP_047976484.1 and WP_047977205.1) or (WP_047976257.1 and WP_047976484.1 and WP_047977205.1)

Genes: WP_047977591.1, WP_047976559.1, WP_047976634.1, WP_047977074.1, WP_047976243.1, WP_047977519.1, WP_047977520.1, WP_047977521.1, WP_047976257.1, WP_047977205.1, WP_047976484.1, WP_047976560.1

Subsystem: Pyruvate metabolism